L-tryptophan biosynthesis in Cutibacterium porci

Class: Amino-acid biosynthesis. Proteins placed by automatic annotation (unreviewed entries).

Sub-pathway: L-tryptophan from chorismate
Step 2 of 5: anthranilate phosphoribosyltransferase (EC 2.4.2.18). Genes: trpD (FYJ43_07430, A0A7K0J7C0)
  N-(5-phospho-beta-D-ribosyl)anthranilate + diphosphate = 5-phospho-alpha-D-ribose 1-diphosphate + anthranilate [RHEA:11768]
Step 4 of 5: indole-3-glycerol-phosphate synthase (EC 4.1.1.48). Genes: trpC (FYJ43_05595, A0A7K0J6R9)
  1-(2-carboxyphenylamino)-1-deoxy-D-ribulose 5-phosphate + H(+) = (1S,2R)-1-C-(indol-3-yl)glycerol 3-phosphate + CO2 + H2O [RHEA:23476]
Step 5 of 5: tryptophan synthase (EC 4.2.1.20). Genes: trpA (FYJ43_05585, A0A7K0J6D1), trpB (FYJ43_05590, A0A7K0J6G8)
  (1S,2R)-1-C-(indol-3-yl)glycerol 3-phosphate + L-serine = D-glyceraldehyde 3-phosphate + L-tryptophan + H2O [RHEA:10532]
